C21-steroid hormone metabolism in Sinocyclocheilus anshuiensis

Class: Lipid metabolism. Proteins placed by automatic annotation (unreviewed entries).

Member: cholesterol monooxygenase (side-chain-cleaving) (EC 1.14.15.6). Genes: LOC107703186 (A0A671Q9Y6)
  6 reduced [adrenodoxin] + cholesterol + 3 O2 + 6 H(+) = 4-methylpentanal + pregnenolone + 6 oxidized [adrenodoxin] + 4 H2O [RHEA:35739]
